Malonyl-CoA biosynthesis in Streptococcus merionis

Class: Lipid metabolism. Proteins placed by automatic annotation (unreviewed entries).

Sub-pathway: malonyl-CoA from acetyl-CoA
Step 1 of 1: biotin carboxylase (EC 6.3.4.14). Genes: accC (SAMEA4412692_01671, A0A239SWS0)
  N(6)-biotinyl-L-lysyl-[protein] + hydrogencarbonate + ATP = N(6)-carboxybiotinyl-L-lysyl-[protein] + ADP + phosphate + H(+) [RHEA:13501]
Step 1 of 1: acetyl-CoA carboxytransferase (EC 2.1.3.15). Genes: accD (SAMEA4412692_01670, A0A239SWV4), accA (SAMEA4412692_01669, A0A239SYY1)
  N(6)-carboxybiotinyl-L-lysyl-[protein] + acetyl-CoA = N(6)-biotinyl-L-lysyl-[protein] + malonyl-CoA [RHEA:54728]
